# Viral life cycle - HIV-1 - Sphingobium wenxiniae
KEGG pathway sbd03250
Organism: Sphingobium wenxiniae (Prokaryotes > Bacteria > Alphaproteobacteria > Sphingobium)
Projected from a reference pathway through KEGG orthologs, so not all of it need apply to this organism.
Class: Genetic Information Processing > Information processing in viruses

Genes
- ATN00_06170: peptidylprolyl isomerase [K03767; EC 5.2.1.8]
- ATN00_20025: peptidylprolyl isomerase [K03767; EC 5.2.1.8]
